A KEGG organism pathway
Organism: Sulfurospirillum barnesii (Prokaryotes > Bacteria > Campylobacterota > Sulfurospirillum)
Derived from the reference map by orthology, which does not show that the pathway is active here.

[Reaction sequence 1]
(1) Acetyl-[acyl-carrier protein] + Malonyl-[acyl-carrier protein] => Acetoacetyl-[acp]. Acetyl-[acyl-carrier protein] + Malonyl-[acyl-carrier protein] <=> Acetoacetyl-[acp] + CO2 + Acyl-carrier protein (R04355, EC 2.3.1.179, 2.3.1.41). Catalysed by 3-oxoacyl-[acyl-carrier-protein] synthase I: Sulba_2251, Sulba_2262; 3-oxoacyl-[acyl-carrier-protein] synthase II: Sulba_1929.
(2) Acetoacetyl-[acp] <=> (3R)-3-Hydroxybutanoyl-[acyl-carrier protein]. (3R)-3-Hydroxybutanoyl-[acyl-carrier protein] + NADP+ <=> Acetoacetyl-[acp] + NADPH + H+ (R04533, EC 1.1.1.100). Catalysed by 3-oxoacyl-[acyl-carrier protein] reductase: Sulba_1931, Sulba_2242.
(3) (3R)-3-Hydroxybutanoyl-[acyl-carrier protein] <=> But-2-enoyl-[acyl-carrier protein]. (3R)-3-Hydroxybutanoyl-[acyl-carrier protein] <=> But-2-enoyl-[acyl-carrier protein] + H2O (R04428, EC 4.2.1.59). Catalysed by 3-hydroxyacyl-[acyl-carrier-protein] dehydratase: Sulba_0201, Sulba_2238.
(4) But-2-enoyl-[acyl-carrier protein] <=> Butyryl-[acp]. Butyryl-[acp] + NAD+ <=> But-2-enoyl-[acyl-carrier protein] + NADH + H+ (R04429, EC 1.3.1.9). Catalysed by enoyl-[acyl-carrier protein] reductase I: Sulba_0469. Alternatively: Butyryl-[acp] + NADP+ <=> But-2-enoyl-[acyl-carrier protein] + NADPH + H+ (R04430, EC 1.3.1.10). Catalysed by enoyl-[acyl-carrier protein] reductase I: Sulba_0469.
(5) Butyryl-[acp] + Malonyl-[acyl-carrier protein] => 3-Oxohexanoyl-[acp]. Butyryl-[acp] + Malonyl-[acyl-carrier protein] <=> 3-Oxohexanoyl-[acp] + CO2 + Acyl-carrier protein (R04952, EC 2.3.1.179, 2.3.1.41). Catalysed by 3-oxoacyl-[acyl-carrier-protein] synthase I: Sulba_2251, Sulba_2262; 3-oxoacyl-[acyl-carrier-protein] synthase II: Sulba_1929.
(6) 3-Oxohexanoyl-[acp] <=> (3R)-3-Hydroxyhexanoyl-[acyl-carrier protein]. (3R)-3-Hydroxyhexanoyl-[acyl-carrier protein] + NADP+ <=> 3-Oxohexanoyl-[acp] + NADPH + H+ (R04953, EC 1.1.1.100). Catalysed by 3-oxoacyl-[acyl-carrier protein] reductase: Sulba_1931, Sulba_2242.
(7) (3R)-3-Hydroxyhexanoyl-[acyl-carrier protein] <=> trans-Hex-2-enoyl-[acp]. (3R)-3-Hydroxyhexanoyl-[acyl-carrier protein] <=> trans-Hex-2-enoyl-[acp] + H2O (R04954, EC 4.2.1.59). Catalysed by 3-hydroxyacyl-[acyl-carrier-protein] dehydratase: Sulba_0201, Sulba_2238.
(8) trans-Hex-2-enoyl-[acp] <=> Hexanoyl-[acp]. Hexanoyl-[acp] + NAD+ <=> trans-Hex-2-enoyl-[acp] + NADH + H+ (R04955, EC 1.3.1.9). Catalysed by enoyl-[acyl-carrier protein] reductase I: Sulba_0469. Alternatively: Hexanoyl-[acp] + NADP+ <=> trans-Hex-2-enoyl-[acp] + NADPH + H+ (R04956, EC 1.3.1.10). Catalysed by enoyl-[acyl-carrier protein] reductase I: Sulba_0469.
(9) Hexanoyl-[acp] + Malonyl-[acyl-carrier protein] => 3-Oxooctanoyl-[acp]. Hexanoyl-[acp] + Malonyl-[acyl-carrier protein] <=> 3-Oxooctanoyl-[acp] + CO2 + Acyl-carrier protein (R04957, EC 2.3.1.179, 2.3.1.41). Catalysed by 3-oxoacyl-[acyl-carrier-protein] synthase I: Sulba_2251, Sulba_2262; 3-oxoacyl-[acyl-carrier-protein] synthase II: Sulba_1929.
(10) 3-Oxooctanoyl-[acp] <=> (3R)-3-Hydroxyoctanoyl-[acyl-carrier protein]. (3R)-3-Hydroxyoctanoyl-[acyl-carrier protein] + NADP+ <=> 3-Oxooctanoyl-[acp] + NADPH + H+ (R04536, EC 1.1.1.100). Catalysed by 3-oxoacyl-[acyl-carrier protein] reductase: Sulba_1931, Sulba_2242.
(11) (3R)-3-Hydroxyoctanoyl-[acyl-carrier protein] <=> trans-Oct-2-enoyl-[acp]. (3R)-3-Hydroxyoctanoyl-[acyl-carrier protein] <=> trans-Oct-2-enoyl-[acp] + H2O (R04537, EC 4.2.1.59). Catalysed by 3-hydroxyacyl-[acyl-carrier-protein] dehydratase: Sulba_0201, Sulba_2238.
(12) trans-Oct-2-enoyl-[acp] <=> Octanoyl-[acp]. Octanoyl-[acp] + NAD+ <=> trans-Oct-2-enoyl-[acp] + NADH + H+ (R04958, EC 1.3.1.9). Catalysed by enoyl-[acyl-carrier protein] reductase I: Sulba_0469. Alternatively: Octanoyl-[acp] + NADP+ <=> trans-Oct-2-enoyl-[acp] + NADPH + H+ (R04959, EC 1.3.1.10). Catalysed by enoyl-[acyl-carrier protein] reductase I: Sulba_0469.
(13) Octanoyl-[acp] + Malonyl-[acyl-carrier protein] => 3-Oxodecanoyl-[acp]. Octanoyl-[acp] + Malonyl-[acyl-carrier protein] <=> 3-Oxodecanoyl-[acp] + CO2 + Acyl-carrier protein (R04960, EC 2.3.1.179, 2.3.1.41). Catalysed by 3-oxoacyl-[acyl-carrier-protein] synthase I: Sulba_2251, Sulba_2262; 3-oxoacyl-[acyl-carrier-protein] synthase II: Sulba_1929.
(14) 3-Oxodecanoyl-[acp] <=> (3R)-3-Hydroxydecanoyl-[acyl-carrier protein]. (3R)-3-Hydroxydecanoyl-[acyl-carrier protein] + NADP+ <=> 3-Oxodecanoyl-[acp] + NADPH (R04534, EC 1.1.1.100). Catalysed by 3-oxoacyl-[acyl-carrier protein] reductase: Sulba_1931, Sulba_2242.
(15) (3R)-3-Hydroxydecanoyl-[acyl-carrier protein] <=> trans-Dec-2-enoyl-[acp]. (3R)-3-Hydroxydecanoyl-[acyl-carrier protein] <=> trans-Dec-2-enoyl-[acp] + H2O (R04535, EC 4.2.1.59). Catalysed by 3-hydroxyacyl-[acyl-carrier-protein] dehydratase: Sulba_0201, Sulba_2238.
(16) trans-Dec-2-enoyl-[acp] <=> Decanoyl-[acp]. Decanoyl-[acp] + NAD+ <=> trans-Dec-2-enoyl-[acp] + NADH + H+ (R04961, EC 1.3.1.9). Catalysed by enoyl-[acyl-carrier protein] reductase I: Sulba_0469. Alternatively: Decanoyl-[acp] + NADP+ <=> trans-Dec-2-enoyl-[acp] + NADPH + H+ (R04962, EC 1.3.1.10). Catalysed by enoyl-[acyl-carrier protein] reductase I: Sulba_0469.
(17) Decanoyl-[acp] + Malonyl-[acyl-carrier protein] => 3-Oxododecanoyl-[acp]. Decanoyl-[acp] + Malonyl-[acyl-carrier protein] <=> 3-Oxododecanoyl-[acp] + CO2 + Acyl-carrier protein (R04963, EC 2.3.1.179, 2.3.1.41). Catalysed by 3-oxoacyl-[acyl-carrier-protein] synthase I: Sulba_2251, Sulba_2262; 3-oxoacyl-[acyl-carrier-protein] synthase II: Sulba_1929.
(18) 3-Oxododecanoyl-[acp] <=> (3R)-3-Hydroxydodecanoyl-[acyl-carrier protein]. (3R)-3-Hydroxydodecanoyl-[acyl-carrier protein] + NADP+ <=> 3-Oxododecanoyl-[acp] + NADPH + H+ (R04964, EC 1.1.1.100). Catalysed by 3-oxoacyl-[acyl-carrier protein] reductase: Sulba_1931, Sulba_2242.
(19) (3R)-3-Hydroxydodecanoyl-[acyl-carrier protein] <=> trans-Dodec-2-enoyl-[acp]. (3R)-3-Hydroxydodecanoyl-[acyl-carrier protein] <=> trans-Dodec-2-enoyl-[acp] + H2O (R04965, EC 4.2.1.59). Catalysed by 3-hydroxyacyl-[acyl-carrier-protein] dehydratase: Sulba_0201, Sulba_2238.
(20) trans-Dodec-2-enoyl-[acp] <=> Dodecanoyl-[acyl-carrier protein]. Dodecanoyl-[acyl-carrier protein] + NAD+ <=> trans-Dodec-2-enoyl-[acp] + NADH + H+ (R04724, EC 1.3.1.9). Catalysed by enoyl-[acyl-carrier protein] reductase I: Sulba_0469. Alternatively: Dodecanoyl-[acyl-carrier protein] + NADP+ <=> trans-Dodec-2-enoyl-[acp] + NADPH + H+ (R04725, EC 1.3.1.10). Catalysed by enoyl-[acyl-carrier protein] reductase I: Sulba_0469.
(21) Dodecanoyl-[acyl-carrier protein] + Malonyl-[acyl-carrier protein] => 3-Oxotetradecanoyl-[acp]. Dodecanoyl-[acyl-carrier protein] + Malonyl-[acyl-carrier protein] <=> 3-Oxotetradecanoyl-[acp] + CO2 + Acyl-carrier protein (R04726, EC 2.3.1.179, 2.3.1.41). Catalysed by 3-oxoacyl-[acyl-carrier-protein] synthase I: Sulba_2251, Sulba_2262; 3-oxoacyl-[acyl-carrier-protein] synthase II: Sulba_1929.
(22) 3-Oxotetradecanoyl-[acp] <=> (3R)-3-Hydroxytetradecanoyl-[acyl-carrier protein]. (3R)-3-Hydroxytetradecanoyl-[acyl-carrier protein] + NADP+ <=> 3-Oxotetradecanoyl-[acp] + NADPH + H+ (R04566, EC 1.1.1.100). Catalysed by 3-oxoacyl-[acyl-carrier protein] reductase: Sulba_1931, Sulba_2242.
(23) (3R)-3-Hydroxytetradecanoyl-[acyl-carrier protein] <=> trans-Tetradec-2-enoyl-[acp]. (3R)-3-Hydroxytetradecanoyl-[acyl-carrier protein] <=> trans-Tetradec-2-enoyl-[acp] + H2O (R04568, EC 4.2.1.59). Catalysed by 3-hydroxyacyl-[acyl-carrier-protein] dehydratase: Sulba_0201, Sulba_2238.
(24) trans-Tetradec-2-enoyl-[acp] <=> Tetradecanoyl-[acp]. Tetradecanoyl-[acp] + NAD+ <=> trans-Tetradec-2-enoyl-[acp] + NADH + H+ (R04966, EC 1.3.1.9). Catalysed by enoyl-[acyl-carrier protein] reductase I: Sulba_0469. Alternatively: Tetradecanoyl-[acp] + NADP+ <=> trans-Tetradec-2-enoyl-[acp] + NADPH + H+ (R04967, EC 1.3.1.10). Catalysed by enoyl-[acyl-carrier protein] reductase I: Sulba_0469.
(25) Tetradecanoyl-[acp] + Malonyl-[acyl-carrier protein] => 3-Oxohexadecanoyl-[acp]. Tetradecanoyl-[acp] + Malonyl-[acyl-carrier protein] <=> 3-Oxohexadecanoyl-[acp] + CO2 + Acyl-carrier protein (R04968, EC 2.3.1.179, 2.3.1.41). Catalysed by 3-oxoacyl-[acyl-carrier-protein] synthase I: Sulba_2251, Sulba_2262; 3-oxoacyl-[acyl-carrier-protein] synthase II: Sulba_1929.
(26) 3-Oxohexadecanoyl-[acp] <=> (3R)-3-Hydroxypalmitoyl-[acyl-carrier protein]. (3R)-3-Hydroxypalmitoyl-[acyl-carrier protein] + NADP+ <=> 3-Oxohexadecanoyl-[acp] + NADPH + H+ (R04543, EC 1.1.1.100). Catalysed by 3-oxoacyl-[acyl-carrier protein] reductase: Sulba_1931, Sulba_2242.
(27) (3R)-3-Hydroxypalmitoyl-[acyl-carrier protein] <=> trans-Hexadec-2-enoyl-[acp]. (3R)-3-Hydroxypalmitoyl-[acyl-carrier protein] <=> trans-Hexadec-2-enoyl-[acp] + H2O (R04544, EC 4.2.1.59). Catalysed by 3-hydroxyacyl-[acyl-carrier-protein] dehydratase: Sulba_0201, Sulba_2238.
(28) trans-Hexadec-2-enoyl-[acp] <=> Hexadecanoyl-[acp]. Hexadecanoyl-[acp] + NAD+ <=> trans-Hexadec-2-enoyl-[acp] + NADH + H+ (R04969, EC 1.3.1.9). Catalysed by enoyl-[acyl-carrier protein] reductase I: Sulba_0469. Alternatively: Hexadecanoyl-[acp] + NADP+ <=> trans-Hexadec-2-enoyl-[acp] + NADPH + H+ (R04970, EC 1.3.1.10). Catalysed by enoyl-[acyl-carrier protein] reductase I: Sulba_0469.

[Reaction sequence 2 (genes listed for only part of it)]
(1) Acetyl-CoA <=> Malonyl-CoA. ATP + Acetyl-CoA + HCO3- <=> ADP + Orthophosphate + Malonyl-CoA (R00742, EC 6.4.1.2). Catalysed by acetyl-CoA carboxylase, biotin carboxylase subunit: Sulba_2433; acetyl-CoA carboxylase carboxyl transferase subunit alpha: Sulba_1928; acetyl-CoA carboxylase carboxyl transferase subunit beta: Sulba_0588; acetyl-CoA carboxylase biotin carboxyl carrier protein: Sulba_2434.
(2) Malonyl-CoA => Malonyl-[acyl-carrier protein]. Malonyl-CoA + Acyl-carrier protein <=> CoA + Malonyl-[acyl-carrier protein] (R01626, EC 2.3.1.39). Catalysed by [acyl-carrier-protein] S-malonyltransferase: Sulba_0581.
(3) From the substrate of step 1: Acetyl-CoA => Acetyl-[acyl-carrier protein]. Reaction R01624. No gene is listed for this step.
(4) Acetyl-[acyl-carrier protein] + Malonyl-[acyl-carrier protein] => Acetoacetyl-[acp]. Reaction R04355 (Sulba_2251, Sulba_2262, Sulba_1929), as in step 1 of reaction sequence 1.
Alternative to steps 3-4: Acetyl-CoA + Malonyl-[acyl-carrier protein] => Acetoacetyl-[acp]. Acetyl-CoA + Malonyl-[acyl-carrier protein] <=> Acetoacetyl-[acp] + CoA + CO2 (R10707, EC 2.3.1.180). Catalysed by 3-oxoacyl-[acyl-carrier-protein] synthase III: Sulba_0247, Sulba_1865, Sulba_2257.

[Further reactions]
Hexadecanoic acid => Palmitoyl-CoA. ATP + Hexadecanoic acid + CoA <=> AMP + Palmitoyl-CoA + Diphosphate (R01280, EC 6.2.1.3). Catalysed by long-chain-fatty-acid---CoA ligase: Sulba_0154, Sulba_1517.
Acyl-[acyl-carrier protein] + Malonyl-[acyl-carrier protein] => 3-Oxoacyl-[acyl-carrier protein]. Acyl-[acyl-carrier protein] + Malonyl-[acyl-carrier protein] <=> 3-Oxoacyl-[acyl-carrier protein] + CO2 + Acyl-carrier protein (R02768, EC 2.3.1.179, 2.3.1.41). Catalysed by 3-oxoacyl-[acyl-carrier-protein] synthase I: Sulba_2251, Sulba_2262; 3-oxoacyl-[acyl-carrier-protein] synthase II: Sulba_1929.
3-Oxoacyl-[acyl-carrier protein] <=> (3R)-3-Hydroxyacyl-[acyl-carrier protein]. (3R)-3-Hydroxyacyl-[acyl-carrier protein] + NADP+ <=> 3-Oxoacyl-[acyl-carrier protein] + NADPH + H+ (R02767, EC 1.1.1.100). Catalysed by 3-oxoacyl-[acyl-carrier protein] reductase: Sulba_1931, Sulba_2242.
(3R)-3-Hydroxyacyl-[acyl-carrier protein] <=> trans-2,3-Dehydroacyl-[acyl-carrier protein]. (3R)-3-Hydroxyacyl-[acyl-carrier protein] <=> trans-2,3-Dehydroacyl-[acyl-carrier protein] + H2O (R10208, EC 4.2.1.59). Catalysed by 3-hydroxyacyl-[acyl-carrier-protein] dehydratase: Sulba_0201, Sulba_2238.
trans-2,3-Dehydroacyl-[acyl-carrier protein] <=> Acyl-[acyl-carrier protein]. Acyl-[acyl-carrier protein] + NAD+ <=> trans-2,3-Dehydroacyl-[acyl-carrier protein] + NADH + H+ (R01403, EC 1.3.1.9). Catalysed by enoyl-[acyl-carrier protein] reductase I: Sulba_0469.
trans-2,3-Dehydroacyl-[acyl-carrier protein] <=> Acyl-[acyl-carrier protein]. Acyl-[acyl-carrier protein] + NADP+ <=> trans-2,3-Dehydroacyl-[acyl-carrier protein] + NADPH + H+ (R01404, EC 1.3.1.10). Catalysed by enoyl-[acyl-carrier protein] reductase I: Sulba_0469.
Hexadecanoyl-[acp] + Malonyl-[acyl-carrier protein] => 3-Oxostearoyl-[acp]. Hexadecanoyl-[acp] + Malonyl-[acyl-carrier protein] <=> 3-Oxostearoyl-[acp] + Acyl-carrier protein + CO2 (R07762, EC 2.3.1.179, 2.3.1.41). Catalysed by 3-oxoacyl-[acyl-carrier-protein] synthase I: Sulba_2251, Sulba_2262; 3-oxoacyl-[acyl-carrier-protein] synthase II: Sulba_1929.
3-Oxostearoyl-[acp] <=> (3R)-3-Hydroxyoctadecanoyl-[acyl-carrier protein]. 3-Oxostearoyl-[acp] + NADPH + H+ <=> (3R)-3-Hydroxyoctadecanoyl-[acyl-carrier protein] + NADP+ (R07763, EC 1.1.1.100). Catalysed by 3-oxoacyl-[acyl-carrier protein] reductase: Sulba_1931, Sulba_2242.
(3R)-3-Hydroxyoctadecanoyl-[acyl-carrier protein] <=> (2E)-Octadecenoyl-[acp]. (3R)-3-Hydroxyoctadecanoyl-[acyl-carrier protein] <=> (2E)-Octadecenoyl-[acp] + H2O (R07764, EC 2.3.1.-, 4.2.1.-). Catalysed by 3-hydroxyacyl-[acyl-carrier-protein] dehydratase: Sulba_0201, Sulba_2238.
(2E)-Octadecenoyl-[acp] <=> Octadecanoyl-[acyl-carrier protein]. (2E)-Octadecenoyl-[acp] + NADH + H+ <=> Octadecanoyl-[acyl-carrier protein] + NAD+ (R07765, EC 1.3.1.9). Catalysed by enoyl-[acyl-carrier protein] reductase I: Sulba_0469.
Long-chain fatty acid => Long-chain acyl-CoA. ATP + Long-chain fatty acid + CoA <=> AMP + Diphosphate + Long-chain acyl-CoA (R00390, EC 6.2.1.3). Catalysed by long-chain-fatty-acid---CoA ligase: Sulba_0154, Sulba_1517.

[Other genes on the map]
Sulba_1930: acyl carrier protein [K02078]
Sulba_2250: phosphopantetheine-containing protein [K02078]
Sulba_2263: acyl carrier protein [K02078]

[Compounds on the reference map, across all species]
Acetyl-CoA; Malonyl-CoA; Palmitoyl-CoA; Acyl-[acyl-carrier protein]; Acyl-carrier protein; Hexadecanoic acid; Malonate; Long-chain fatty acid; 3-Oxoacyl-[acyl-carrier protein]; trans-2,3-Dehydroacyl-[acyl-carrier protein]; (9Z)-Octadecenoic acid; Oleoyl-[acyl-carrier protein]; Malonyl-[acyl-carrier protein]; (3R)-3-Hydroxyacyl-[acyl-carrier protein]; Octadecanoic acid; Decanoic acid; Dodecanoic acid; Long-chain acyl-CoA; Acetyl-[acyl-carrier protein]; Octadecanoyl-[acyl-carrier protein]; cis-Dec-3-enoyl-[acp]; But-2-enoyl-[acyl-carrier protein]; (3R)-3-Hydroxybutanoyl-[acyl-carrier protein]; (3R)-3-Hydroxydecanoyl-[acyl-carrier protein]; (3R)-3-Hydroxyoctanoyl-[acyl-carrier protein]; (3R)-3-Hydroxypalmitoyl-[acyl-carrier protein]; (3R)-3-Hydroxytetradecanoyl-[acyl-carrier protein]; Dodecanoyl-[acyl-carrier protein]; Acetoacetyl-[acp]; Butyryl-[acp]; 3-Oxohexanoyl-[acp]; (3R)-3-Hydroxyhexanoyl-[acyl-carrier protein]; trans-Hex-2-enoyl-[acp]; Hexanoyl-[acp]; 3-Oxooctanoyl-[acp]; trans-Oct-2-enoyl-[acp]; Octanoyl-[acp]; 3-Oxodecanoyl-[acp]; trans-Dec-2-enoyl-[acp]; Decanoyl-[acp]; 3-Oxododecanoyl-[acp]; (3R)-3-Hydroxydodecanoyl-[acyl-carrier protein]; trans-Dodec-2-enoyl-[acp]; 3-Oxotetradecanoyl-[acp]; trans-Tetradec-2-enoyl-[acp]; Tetradecanoyl-[acp]; 3-Oxohexadecanoyl-[acp]; trans-Hexadec-2-enoyl-[acp]; Hexadecanoyl-[acp]; Octanoic acid; Tetradecanoic acid; (9Z)-Hexadecenoic acid; 3-Oxostearoyl-[acp]; (3R)-3-Hydroxyoctadecanoyl-[acyl-carrier protein]; (2E)-Octadecenoyl-[acp]; Hexadecenoyl-[acyl-carrier protein]; Long-chain acyl-[acyl-carrier protein]; n-7 Unsaturated acyl-[acyl-carrier protein]

This pathway is Fatty acid biosynthesis - Sulfurospirillum barnesii.
KEGG pathway sba00061
Class: Metabolism > Lipid metabolism

[Modules complete in this genome]
beta-Oxidation, acyl-CoA synthesis (M00086)
Fatty acid biosynthesis, initiation (M00082)
Fatty acid biosynthesis, elongation (M00083)

[Related pathways]
Citrate cycle (TCA cycle); beta-Alanine metabolism; Glycerolipid metabolism; Glycerophospholipid metabolism; Pyruvate metabolism
